Organism: Lactuca sativa
Source: MapMan bin assignment (PLAZA 5.0)

Translocator (2):
Lsat_1_v5_gn_1_120800, Lsat_1_v5_gn_4_12361

MapMan bin: Carbohydrate metabolism > sucrose metabolism > triose-phosphate translocation
Identifier: 3.1.1
Parent bin: Carbohydrate metabolism > sucrose metabolism
Child terms with annotated genes: Carbohydrate metabolism > sucrose metabolism > triose-phosphate translocation > triose phosphate:phosphate translocator (2)
